A KEGG organism pathway
Organism: Klebsiella oxytoca KONIH1 (Prokaryotes > Bacteria > Enterobacteria > Klebsiella)
The steps and any description are KEGG's general ones. This genome's genes are matched to them by orthology.

## Reaction sequence 1 (genes listed for only part of it)
Step 1: Palmitoyl-CoA => trans-Hexadec-2-enoyl-CoA. Palmitoyl-CoA + FAD <=> trans-Hexadec-2-enoyl-CoA + FADH2 (R01279, EC 1.3.99.-). Catalysed by acyl-CoA dehydrogenase: fadE (KONIH1_05440).
Step 2: trans-Hexadec-2-enoyl-CoA <=> (S)-3-Hydroxyhexadecanoyl-CoA. (S)-3-Hydroxyhexadecanoyl-CoA <=> trans-Hexadec-2-enoyl-CoA + H2O (R04738, EC 4.2.1.17). Catalysed by enoyl-CoA hydratase: KONIH1_13515; 3-hydroxyacyl-CoA dehydrogenase / enoyl-CoA hydratase / 3-hydroxybutyryl-CoA epimerase: fadJ (KONIH1_20865); 3-hydroxyacyl-CoA dehydrogenase / enoyl-CoA hydratase / 3-hydroxybutyryl-CoA epimerase / enoyl-CoA isomerase: fadB (KONIH1_01305).
Step 3: (S)-3-Hydroxyhexadecanoyl-CoA <=> 3-Oxopalmitoyl-CoA. (S)-3-Hydroxyhexadecanoyl-CoA + NAD+ <=> 3-Oxopalmitoyl-CoA + NADH + H+ (R04737, EC 1.1.1.35). Catalysed by 3-hydroxyacyl-CoA dehydrogenase / enoyl-CoA hydratase / 3-hydroxybutyryl-CoA epimerase: fadJ; 3-hydroxyacyl-CoA dehydrogenase / enoyl-CoA hydratase / 3-hydroxybutyryl-CoA epimerase / enoyl-CoA isomerase: fadB.
Step 4: 3-Oxopalmitoyl-CoA <=> Tetradecanoyl-CoA + Acetyl-CoA. Tetradecanoyl-CoA + Acetyl-CoA <=> CoA + 3-Oxopalmitoyl-CoA (R03991, EC 2.3.1.16). Catalysed by acetyl-CoA acyltransferase: fadA (KONIH1_01300), fadI (KONIH1_20870).
Step 5: Tetradecanoyl-CoA => trans-Tetradec-2-enoyl-CoA. Tetradecanoyl-CoA + FAD <=> trans-Tetradec-2-enoyl-CoA + FADH2 (R03990, EC 1.3.99.-). Catalysed by acyl-CoA dehydrogenase: fadE.
Step 6: trans-Tetradec-2-enoyl-CoA <=> (S)-3-Hydroxytetradecanoyl-CoA. (S)-3-Hydroxytetradecanoyl-CoA <=> trans-Tetradec-2-enoyl-CoA + H2O (R04740, EC 4.2.1.17). Catalysed by enoyl-CoA hydratase: KONIH1_13515; 3-hydroxyacyl-CoA dehydrogenase / enoyl-CoA hydratase / 3-hydroxybutyryl-CoA epimerase: fadJ; 3-hydroxyacyl-CoA dehydrogenase / enoyl-CoA hydratase / 3-hydroxybutyryl-CoA epimerase / enoyl-CoA isomerase: fadB.
Step 7: (S)-3-Hydroxytetradecanoyl-CoA <=> 3-Oxotetradecanoyl-CoA. (S)-3-Hydroxytetradecanoyl-CoA + NAD+ <=> 3-Oxotetradecanoyl-CoA + NADH (R04739, EC 1.1.1.35). Catalysed by 3-hydroxyacyl-CoA dehydrogenase / enoyl-CoA hydratase / 3-hydroxybutyryl-CoA epimerase: fadJ; 3-hydroxyacyl-CoA dehydrogenase / enoyl-CoA hydratase / 3-hydroxybutyryl-CoA epimerase / enoyl-CoA isomerase: fadB.
Step 8: 3-Oxotetradecanoyl-CoA <=> Lauroyl-CoA + Acetyl-CoA. Lauroyl-CoA + Acetyl-CoA <=> CoA + 3-Oxotetradecanoyl-CoA (R03858, EC 2.3.1.16). Catalysed by acetyl-CoA acyltransferase: fadA, fadI.
Step 9: Lauroyl-CoA => 2-trans-Dodecenoyl-CoA. Lauroyl-CoA + FAD <=> 2-trans-Dodecenoyl-CoA + FADH2 (R03857, EC 1.3.99.-). Catalysed by acyl-CoA dehydrogenase: fadE.
Step 10: 2-trans-Dodecenoyl-CoA <=> (S)-3-Hydroxydodecanoyl-CoA. (S)-3-Hydroxydodecanoyl-CoA <=> 2-trans-Dodecenoyl-CoA + H2O (R04170, EC 4.2.1.17). Catalysed by enoyl-CoA hydratase: KONIH1_13515; 3-hydroxyacyl-CoA dehydrogenase / enoyl-CoA hydratase / 3-hydroxybutyryl-CoA epimerase: fadJ; 3-hydroxyacyl-CoA dehydrogenase / enoyl-CoA hydratase / 3-hydroxybutyryl-CoA epimerase / enoyl-CoA isomerase: fadB.
Step 11: (S)-3-Hydroxydodecanoyl-CoA <=> 3-Oxododecanoyl-CoA. (S)-3-Hydroxydodecanoyl-CoA + NAD+ <=> 3-Oxododecanoyl-CoA + NADH + H+ (R04741, EC 1.1.1.35). Catalysed by 3-hydroxyacyl-CoA dehydrogenase / enoyl-CoA hydratase / 3-hydroxybutyryl-CoA epimerase: fadJ; 3-hydroxyacyl-CoA dehydrogenase / enoyl-CoA hydratase / 3-hydroxybutyryl-CoA epimerase / enoyl-CoA isomerase: fadB.
Step 12: 3-Oxododecanoyl-CoA <=> Decanoyl-CoA + Acetyl-CoA. Decanoyl-CoA + Acetyl-CoA <=> CoA + 3-Oxododecanoyl-CoA (R04742, EC 2.3.1.16). Catalysed by acetyl-CoA acyltransferase: fadA, fadI.
Step 13: Decanoyl-CoA => trans-Dec-2-enoyl-CoA. Decanoyl-CoA + FAD <=> trans-Dec-2-enoyl-CoA + FADH2 (R04754, EC 1.3.99.-). Catalysed by acyl-CoA dehydrogenase: fadE.
Step 14: trans-Dec-2-enoyl-CoA <=> (S)-Hydroxydecanoyl-CoA. (S)-Hydroxydecanoyl-CoA <=> trans-Dec-2-enoyl-CoA + H2O (R04744, EC 4.2.1.17). Catalysed by enoyl-CoA hydratase: KONIH1_13515; 3-hydroxyacyl-CoA dehydrogenase / enoyl-CoA hydratase / 3-hydroxybutyryl-CoA epimerase: fadJ; 3-hydroxyacyl-CoA dehydrogenase / enoyl-CoA hydratase / 3-hydroxybutyryl-CoA epimerase / enoyl-CoA isomerase: fadB.
Step 15: (S)-Hydroxydecanoyl-CoA <=> 3-Oxodecanoyl-CoA. Reaction R04743. No gene is listed for this step.
Step 16: 3-Oxodecanoyl-CoA <=> Octanoyl-CoA + Acetyl-CoA. Octanoyl-CoA + Acetyl-CoA <=> CoA + 3-Oxodecanoyl-CoA (R03778, EC 2.3.1.16). Catalysed by acetyl-CoA acyltransferase: fadA, fadI.
Step 17: Octanoyl-CoA => trans-Oct-2-enoyl-CoA. Octanoyl-CoA + FAD <=> trans-Oct-2-enoyl-CoA + FADH2 (R03777, EC 1.3.99.-). Catalysed by acyl-CoA dehydrogenase: fadE.
Step 18: trans-Oct-2-enoyl-CoA <=> (S)-3-Hydroxyoctanoyl-CoA. (S)-3-Hydroxyoctanoyl-CoA <=> trans-Oct-2-enoyl-CoA + H2O (R04746, EC 4.2.1.17). Catalysed by enoyl-CoA hydratase: KONIH1_13515; 3-hydroxyacyl-CoA dehydrogenase / enoyl-CoA hydratase / 3-hydroxybutyryl-CoA epimerase: fadJ; 3-hydroxyacyl-CoA dehydrogenase / enoyl-CoA hydratase / 3-hydroxybutyryl-CoA epimerase / enoyl-CoA isomerase: fadB.
Step 19: (S)-3-Hydroxyoctanoyl-CoA <=> 3-Oxooctanoyl-CoA. (S)-3-Hydroxyoctanoyl-CoA + NAD+ <=> 3-Oxooctanoyl-CoA + NADH + H+ (R04745, EC 1.1.1.35). Catalysed by 3-hydroxyacyl-CoA dehydrogenase / enoyl-CoA hydratase / 3-hydroxybutyryl-CoA epimerase: fadJ; 3-hydroxyacyl-CoA dehydrogenase / enoyl-CoA hydratase / 3-hydroxybutyryl-CoA epimerase / enoyl-CoA isomerase: fadB.
Step 20: 3-Oxooctanoyl-CoA <=> Hexanoyl-CoA + Acetyl-CoA. Hexanoyl-CoA + Acetyl-CoA <=> CoA + 3-Oxooctanoyl-CoA (R04747, EC 2.3.1.16). Catalysed by acetyl-CoA acyltransferase: fadA, fadI.
Step 21: Hexanoyl-CoA => trans-Hex-2-enoyl-CoA. Hexanoyl-CoA + FAD <=> trans-Hex-2-enoyl-CoA + FADH2 (R04751, EC 1.3.99.-). Catalysed by acyl-CoA dehydrogenase: fadE.
Step 22: trans-Hex-2-enoyl-CoA <=> (S)-Hydroxyhexanoyl-CoA. (S)-Hydroxyhexanoyl-CoA <=> trans-Hex-2-enoyl-CoA + H2O (R04749, EC 4.2.1.17). Catalysed by enoyl-CoA hydratase: KONIH1_13515; 3-hydroxyacyl-CoA dehydrogenase / enoyl-CoA hydratase / 3-hydroxybutyryl-CoA epimerase: fadJ; 3-hydroxyacyl-CoA dehydrogenase / enoyl-CoA hydratase / 3-hydroxybutyryl-CoA epimerase / enoyl-CoA isomerase: fadB.
Step 23: (S)-Hydroxyhexanoyl-CoA <=> 3-Oxohexanoyl-CoA. (S)-Hydroxyhexanoyl-CoA + NAD+ <=> 3-Oxohexanoyl-CoA + NADH + H+ (R04748, EC 1.1.1.35). Catalysed by 3-hydroxyacyl-CoA dehydrogenase / enoyl-CoA hydratase / 3-hydroxybutyryl-CoA epimerase: fadJ; 3-hydroxyacyl-CoA dehydrogenase / enoyl-CoA hydratase / 3-hydroxybutyryl-CoA epimerase / enoyl-CoA isomerase: fadB.
Step 24: 3-Oxohexanoyl-CoA <=> Butanoyl-CoA + Acetyl-CoA. Acetyl-CoA + Butanoyl-CoA <=> CoA + 3-Oxohexanoyl-CoA (R01177, EC 2.3.1.16, 2.3.1.9). Catalysed by acetyl-CoA C-acetyltransferase: KONIH1_24460, KONIH1_24240; acetyl-CoA acyltransferase: fadA, fadI.
Step 25: Butanoyl-CoA => Crotonoyl-CoA. Butanoyl-CoA + FAD <=> FADH2 + Crotonoyl-CoA (R01175, EC 1.3.99.-). Catalysed by acyl-CoA dehydrogenase: fadE.
Step 26: Crotonoyl-CoA <=> (S)-3-Hydroxybutanoyl-CoA. (S)-3-Hydroxybutanoyl-CoA <=> Crotonoyl-CoA + H2O (R03026, EC 4.2.1.17). Catalysed by enoyl-CoA hydratase: KONIH1_13515; 3-hydroxyacyl-CoA dehydrogenase / enoyl-CoA hydratase / 3-hydroxybutyryl-CoA epimerase: fadJ; 3-hydroxyacyl-CoA dehydrogenase / enoyl-CoA hydratase / 3-hydroxybutyryl-CoA epimerase / enoyl-CoA isomerase: fadB.
Step 27: (S)-3-Hydroxybutanoyl-CoA <=> Acetoacetyl-CoA. (S)-3-Hydroxybutanoyl-CoA + NAD+ <=> Acetoacetyl-CoA + NADH + H+ (R01975, EC 1.1.1.35). Catalysed by 3-hydroxyacyl-CoA dehydrogenase / enoyl-CoA hydratase / 3-hydroxybutyryl-CoA epimerase: fadJ; 3-hydroxyacyl-CoA dehydrogenase / enoyl-CoA hydratase / 3-hydroxybutyryl-CoA epimerase / enoyl-CoA isomerase: fadB.
Step 28: Acetoacetyl-CoA <=> Acetyl-CoA. 2 Acetyl-CoA <=> CoA + Acetoacetyl-CoA (R00238, EC 2.3.1.16, 2.3.1.9). Catalysed by acetyl-CoA C-acetyltransferase: KONIH1_24460, KONIH1_24240; acetyl-CoA acyltransferase: fadA, fadI.

## Further reactions
  Hexadecanoic acid <=> Palmitoyl-CoA. ATP + Hexadecanoic acid + CoA <=> AMP + Palmitoyl-CoA + Diphosphate (R01280, EC 6.2.1.3). Catalysed by long-chain-fatty-acid---CoA ligase: KONIH1_17840, KONIH1_24445.
  (S)-3-Hydroxybutanoyl-CoA <=> (R)-3-Hydroxybutanoyl-CoA (R03276, EC 5.1.2.3). Catalysed by 3-hydroxyacyl-CoA dehydrogenase / enoyl-CoA hydratase / 3-hydroxybutyryl-CoA epimerase: fadJ; 3-hydroxyacyl-CoA dehydrogenase / enoyl-CoA hydratase / 3-hydroxybutyryl-CoA epimerase / enoyl-CoA isomerase: fadB.
  Acyl-carrier protein + Long-chain fatty acid <=> Long-chain acyl-[acyl-carrier protein]. ATP + Long-chain fatty acid + Acyl-carrier protein <=> AMP + Diphosphate + Long-chain acyl-[acyl-carrier protein] (R01406, EC 6.2.1.20). Catalysed by acyl-[acyl-carrier-protein]-phospholipid O-acyltransferase / long-chain-fatty-acid--[acyl-carrier-protein] ligase: KONIH1_24095.
  cis,cis-3,6-Dodecadienoyl-CoA <=> trans,cis-Lauro-2,6-dienoyl-CoA (R04756, EC 5.3.3.8). Catalysed by 3-hydroxyacyl-CoA dehydrogenase / enoyl-CoA hydratase / 3-hydroxybutyryl-CoA epimerase / enoyl-CoA isomerase: fadB.
  Primary alcohol <=> Aldehyde. Primary alcohol + NAD+ <=> Aldehyde + NADH + H+ (R00623, EC 1.1.1.1). Catalysed by alcohol dehydrogenase: KONIH1_00350; S-(hydroxymethyl)glutathione dehydrogenase / alcohol dehydrogenase: KONIH1_32280, KONIH1_13660, KONIH1_31560, KONIH1_25315; acetaldehyde dehydrogenase / alcohol dehydrogenase: KONIH1_17065; alcohol dehydrogenase, propanol-preferring: adhP (KONIH1_14155).

Name of this pathway: Fatty acid degradation - Klebsiella oxytoca KONIH1
KEGG pathway kok00071
Class: Metabolism > Lipid metabolism

## Modules complete in this genome
  beta-Oxidation, acyl-CoA synthesis (M00086)
  beta-Oxidation (M00087)
